G alpha (i) signalling events

Organism: Plasmodium falciparum
Source: Reactome R-PFA-418594

Inferred computationally, by protein orthology, from the curated human pathway; names of forms and residue numbers follow that pathway's proteins.

References, PMID: 12058044, 3113327, 11007482, 18434541, 9278091

Part of: GPCR downstream signalling
Child pathways:
- Opioid Signalling

Participating genes (sub-pathways included) (4): PF3D7_0724000, PF3D7_0934800, PKG, Q7KQK0